Organism: Eimeria maxima. Proteins placed by automatic annotation (unreviewed entries).

Sub-pathway: nicotinate D-ribonucleotide from nicotinate
Step 1 of 1: nicotinate phosphoribosyltransferase (EC 6.3.4.21). Genes: EMWEY_00036200 (U6M068)
  5-phospho-alpha-D-ribose 1-diphosphate + nicotinate + ATP + H2O = nicotinate beta-D-ribonucleotide + ADP + phosphate + diphosphate [RHEA:36163]

Pathway: NAD(+) biosynthesis (cofactor biosynthesis) in Eimeria maxima.
